MapMan bin: Vesicle trafficking > exocytic trafficking > secretory vesicle trafficking > ECHIDNA-YIP trafficking complex > component YIP5
Species: Utricularia gibba
Database: MapMan bin assignment (PLAZA 5.0)
Identifier: 22.5.3.2.3
Parent bin: Vesicle trafficking > exocytic trafficking > secretory vesicle trafficking > ECHIDNA-YIP trafficking complex

Genes assigned to this bin (1):
- unitig_0.g1112
